CTP biosynthesis via de novo pathway in Streptomyces variegatus

Class: Pyrimidine metabolism. Proteins placed by automatic annotation (unreviewed entries).

Sub-pathway: UDP from UMP (UMPK route)
Step 1 of 1: UMP kinase (EC 2.7.4.22). Genes: pyrH (UK15_20065, A0A0M2GIJ8)
  UMP + ATP = UDP + ADP [RHEA:24400]

Sub-pathway: CTP from UDP
Step 2 of 2: CTP synthase (glutamine hydrolyzing) (EC 6.3.4.2). Genes: pyrG (UK15_28120, A0A0M2GEW1)
  UTP + L-glutamine + ATP + H2O = CTP + L-glutamate + ADP + phosphate + 2 H(+) [RHEA:26426]
  UTP + NH4(+) + ATP = CTP + ADP + phosphate + 2 H(+) [RHEA:16597]
  L-glutamine + H2O = L-glutamate + NH4(+) [RHEA:15889]
